Organism: Dietzia timorensis. Proteins placed by automatic annotation (unreviewed entries).

Sub-pathway: D-glyceraldehyde 3-phosphate and acetaldehyde from 2-deoxy-alpha-D-ribose 1-phosphate
Step 2 of 2: deoxyribose-phosphate aldolase (EC 4.1.2.4). Genes: deoC (BJL86_2723, A0A173LNK7)
  2-deoxy-D-ribose 5-phosphate = D-glyceraldehyde 3-phosphate + acetaldehyde [RHEA:12821]

Pathway: 2-deoxy-D-ribose 1-phosphate degradation (carbohydrate degradation) in Dietzia timorensis.
